A KEGG organism pathway
Organism: Actinomyces respiraculi (Prokaryotes > Bacteria > Actinomycetota > Actinomyces)
Genes are placed on KEGG's reference pathway by orthology. The organism may not use every step.

Reactions
* L-Leucine <=> 4-Methyl-2-oxopentanoate. L-Leucine + 2-Oxoglutarate <=> 4-Methyl-2-oxopentanoate + L-Glutamate (R01090, EC 2.6.1.42). Catalysed by branched-chain amino acid aminotransferase: ID810_03735.
* Enzyme N6-(dihydrolipoyl)lysine => Enzyme N6-(lipoyl)lysine. Enzyme N6-(dihydrolipoyl)lysine + NAD+ <=> Enzyme N6-(lipoyl)lysine + NADH + H+ (R07618, EC 1.8.1.4). Catalysed by dihydrolipoyl dehydrogenase: lpdA (ID810_05725).
* Propanoyl-CoA => (S)-Methylmalonyl-CoA. ATP + Propanoyl-CoA + HCO3- <=> ADP + Orthophosphate + (S)-Methylmalonyl-CoA (R01859, EC 6.4.1.3). Catalysed by propionyl-CoA carboxylase beta subunit: ID810_06120; acetyl-CoA/propionyl-CoA/long-chain acyl-CoA carboxylase, biotin carboxylase, biotin carboxyl carrier protein: ID810_06115.
* Acetyl-CoA <=> Acetoacetyl-CoA. 2 Acetyl-CoA <=> CoA + Acetoacetyl-CoA (R00238, EC 2.3.1.9). Catalysed by acetyl-CoA C-acetyltransferase: ID810_04810.
* Acetyl-CoA + Acetoacetyl-CoA => (S)-3-Hydroxy-3-methylglutaryl-CoA. (S)-3-Hydroxy-3-methylglutaryl-CoA + CoA <=> Acetyl-CoA + H2O + Acetoacetyl-CoA (R01978, EC 2.3.3.10). Catalysed by hydroxymethylglutaryl-CoA synthase: ID810_04815.
* L-Valine <=> 3-Methyl-2-oxobutanoic acid. L-Valine + 2-Oxoglutarate <=> 3-Methyl-2-oxobutanoic acid + L-Glutamate (R01214, EC 2.6.1.42). Catalysed by branched-chain amino acid aminotransferase: ID810_03735.
* 2-Methyl-3-oxopropanoate => Propanoyl-CoA. 2-Methyl-3-oxopropanoate + CoA + NAD+ <=> Propanoyl-CoA + CO2 + NADH + H+ (R00922, EC 1.2.1.27). Catalysed by malonate-semialdehyde dehydrogenase (acetylating) / methylmalonate-semialdehyde dehydrogenase: ID810_09095.
* L-Isoleucine <=> (S)-3-Methyl-2-oxopentanoic acid. L-Isoleucine + 2-Oxoglutarate <=> (S)-3-Methyl-2-oxopentanoic acid + L-Glutamate (R02199, EC 2.6.1.42). Catalysed by branched-chain amino acid aminotransferase: ID810_03735.

This pathway is Valine, leucine and isoleucine degradation - Actinomyces respiraculi.
KEGG pathway arep00280
Class: Metabolism > Amino acid metabolism
